Vitamins and Cofactor Biosynthesis in Intestinibacillus massiliensis type strain Marseille P3216
Subsystem of EMBL GEMs Intestinibacillus massiliensis type strain Marseille P3216, a genome-scale metabolic model of Intestinibacillus massiliensis type strain Marseille P3216. It holds 7 reactions and 5 genes.
The model file names no subsystems; reactions are grouped by the subsystem or pathway that their identifiers have in BiGG, VMH, KEGG or MetaCyc, so a group may be only a fragment of its pathway.

reaction | equation | compartment | EC | gene rule | PMID
Hydroxymethylpyrimidine kinase (CTP) | 4-Amino-5-hydroxymethyl-2-methylpyrimidine + CTP → 4-Amino-2-methyl-5-phosphomethylpyrimidine + CDP + H+ | cytosol | - | WP_087064976.1 | -
Hydroxymethylpyrimidine kinase (UTP) | 4-Amino-5-hydroxymethyl-2-methylpyrimidine + UTP → 4-Amino-2-methyl-5-phosphomethylpyrimidine + H+ + UDP | cytosol | - | WP_087064976.1 | -
Hydroxymethylpyrimidine kinase (GTP) | 4-Amino-5-hydroxymethyl-2-methylpyrimidine + GTP → 4-Amino-2-methyl-5-phosphomethylpyrimidine + GDP + H+ | cytosol | - | WP_087064976.1 | -
5,10-methylenetetrahydrofolate reductase (FADH2) | Flavin adenine dinucleotide reduced + H+ + 5,10-Methylenetetrahydrofolate → 5-Methyltetrahydrofolate + Flavin adenine dinucleotide oxidized | cytosol | 1.7.99.5 | WP_087064346.1 | -
Phosphopantothenate-cysteine ligase | D-4'-Phosphopantothenate + CTP + L-Cysteine → N-((R)-4-Phosphopantothenoyl)-L-cysteine + CDP + H+ + Phosphate | cytosol | 6.3.2.5 | WP_087065948.1 | -
Oxygen Independent coproporphyrinogen-III oxidase | 2 S-Adenosyl-L-methionine + Coproporphyrinogen III + 2 Nicotinamide adenine dinucleotide phosphate - reduced + 2 Ferredoxin (oxidized form 4:2) → 2 CO2 + 2 5'-Deoxyadenosine + 2 H+ + 2 L-Methionine + 2 Nicotinamide adenine dinucleotide phosphate + Protoporphyrinogen IX + 2 Ferredoxin (reduced form 4:2) | cytosol | - | WP_087066618.1 | -
2C-methyl-D-erythritol 2,4 cyclodiphosphate dehydratase | 2-C-methyl-D-erythritol 2,4-cyclodiphosphate + H+ + Ferredoxin (reduced form 4:2) → 1-hydroxy-2-methyl-2-(E)-butenyl 4-diphosphate + H2O + Ferredoxin (oxidized form 4:2) | cytosol | - | WP_087065793.1 | -

Genes: WP_087066618.1, WP_087064976.1, WP_087065793.1, WP_087064346.1, WP_087065948.1